Organism: Sulfurospirillum barnesii SES-3, genome GCF_000265295.1 (Campylobacterota); 9 of 10 orthologous groups of one pathway present.

- PyrB, Asparta (COG0540; Hte carbamoyltransferase, catalytic subunit): SULBA_RS01755 (WP_014768557.1, 312 aa)
- AllB, Dihydroorotase (COG0044; EC 3.5.2.3): SULBA_RS01750 (WP_014768556.1, 425 aa)
  (S)-dihydroorotate + H2O = N-carbamoyl-L-aspartate + H(+)
- PyrD, Dihydroorotate dehydrogenase (COG0167; EC 1.3.5.2): SULBA_RS05975 (WP_014769381.1, 354 aa)
  (S)-dihydroorotate + a quinone = orotate + a quinol
- PyrE, Orotate phosphoribosyltransferase (COG0461; EC 2.4.2.10): SULBA_RS12620 (WP_014770680.1, 202 aa)
  orotidine 5'-phosphate + diphosphate = orotate + 5-phospho-alpha-D-ribose 1-diphosphate
- PyrF, Orotidine-5'-phosphate decarboxylase (COG0284; EC 4.1.1.23): SULBA_RS09055 (WP_014769987.1, 227 aa)
  orotidine 5'-phosphate + H(+) = UMP + CO2
- Adk, Adenylate kinase (COG0563; EC 2.7.4.3): SULBA_RS03505 (WP_014768892.1, 190 aa)
  AMP + ATP = 2 ADP
- PyrH, Uridylate kinase (COG0528; EC 2.7.4.22): SULBA_RS03470 (WP_041671787.1, 239 aa)
  UMP + ATP = UDP + ADP
- Ndk, Nucleoside diphosphate kinase (COG0105; EC 2.7.4.6): SULBA_RS01205 (WP_014768454.1, 137 aa)
  (1) a ribonucleoside 5'-diphosphate + ATP = a ribonucleoside 5'-triphosphate + ADP. (2) a 2'-deoxyribonucleoside 5'-diphosphate + ATP = a 2'-deoxyribonucleoside 5'-triphosphate + ADP
- PyrG, CTP synthase (UTP-ammonia lyase) (COG0504; EC 6.3.4.2): SULBA_RS00310 (WP_014768279.1, 546 aa)
  UTP + L-glutamine + ATP + H2O = CTP + L-glutamate + ADP + phosphate + 2 H(+)
Not found in this genome: PyrC (COG0418)

Pathway or system: Pyrimidine biosynthesis.
